# glysoja_024213 targets

Organism: Glycine soja
Source: PlantRegMap
Method: promoter motif matches that lie in conserved elements or pass the FunTFBS conservation filter

Targets with a functional binding site (FunTFBS) (16):
glysoja_034669, glysoja_011708, glysoja_037391, glysoja_044339, glysoja_020516, glysoja_023367, glysoja_014513, glysoja_046838, glysoja_023925, glysoja_049066, glysoja_019072, glysoja_042839, glysoja_030471, glysoja_037606, glysoja_035238, glysoja_027846

Targets with a motif in a conserved element (53):
glysoja_000589, glysoja_000782, glysoja_002272, glysoja_002879, glysoja_002889, glysoja_005488, glysoja_008614, glysoja_009180, glysoja_009351, glysoja_009940, glysoja_010283, glysoja_011891, glysoja_012534, glysoja_014025, glysoja_014130, glysoja_014648, glysoja_014887, glysoja_015179, glysoja_017055, glysoja_017316, glysoja_017639, glysoja_018455, glysoja_018480, glysoja_018511, glysoja_018833,
glysoja_019657, glysoja_021167, glysoja_021371, glysoja_021889, glysoja_021896, glysoja_022382, glysoja_022452, glysoja_024038, glysoja_025671, glysoja_026177, glysoja_026866, glysoja_027368, glysoja_027409, glysoja_028538, glysoja_028629, glysoja_032579, glysoja_033505, glysoja_035433, glysoja_038687, glysoja_039810, glysoja_040648, glysoja_041419, glysoja_042120, glysoja_042345, glysoja_042982,
glysoja_045618, glysoja_047677, glysoja_048333
